15 > 1 > 5 > 1 > 17
Solanum tuberosum, MapMan bin assignment (Mercator4 v7, UniTato)

Identifier: 15.1.5.1.17
Parent bin: RNA processing > spliceosome-mediated pre-mRNA splicing > MAC/NTC spliceosome-associated complex > core components

Genes assigned to this bin (1):
- Soltu.DM.09G002790
